Purine synthesis in uncultured Blautia sp ERR1022314
Subsystem of AGORA2 uncultured Blautia sp ERR1022314, a genome-scale metabolic model of uncultured Blautia sp ERR1022314, version 2.01. It holds 12 reactions and 23 genes.

- N6-(1,2-Dicarboxyethyl)-AMP <-> AMP + Fumarate in the cytosol. adenylsuccinate lyase (EC 4.3.2.2), encoded by (uncultured_Blautia_sp_ERR1022314.RAST.CDS.3835 or uncultured_Blautia_sp_ERR1022314.RAST.CDS.887) or (uncultured_Blautia_sp_ERR1022314.RAST.CDS.3835 or uncultured_Blautia_sp_ERR1022314.RAST.CDS.887). Rhea 16856; KEGG R01083; MetaNetX MNXR95493.
- (S)-2-[5-Amino-1-(5-phospho-D-ribosyl)imidazole-4-carboxamido]succinate <-> 5-Amino-1-(5-Phospho-D-ribosyl)imidazole-4-carboxamide + Fumarate in the cytosol. adenylosuccinate lyase (EC 4.3.2.2), encoded by uncultured_Blautia_sp_ERR1022314.RAST.CDS.887 or uncultured_Blautia_sp_ERR1022314.RAST.CDS.3835. MetaNetX MNXR95494.
- 10-Formyltetrahydrofolate + 5-Amino-1-(5-Phospho-D-ribosyl)imidazole-4-carboxamide <-> 5-Formamido-1-(5-phospho-D-ribosyl)imidazole-4-carboxamide + 5,6,7,8-Tetrahydrofolate in the cytosol. Phosphoribosylaminoimidazolecarboxamide Formyltransferase (EC 2.1.2.3), encoded by uncultured_Blautia_sp_ERR1022314.RAST.CDS.3912 or uncultured_Blautia_sp_ERR1022314.RAST.CDS.3464. Rhea 22195; KEGG R04560; MetaNetX MNXR95639.
- H2O + IMP <-> 5-Formamido-1-(5-phospho-D-ribosyl)imidazole-4-carboxamide in the cytosol. IMP Cyclohydrolase (EC 2.1.2.3, 3.5.4.10), encoded by uncultured_Blautia_sp_ERR1022314.RAST.CDS.3465 or uncultured_Blautia_sp_ERR1022314.RAST.CDS.3913. Rhea 18448; KEGG R01127; MetaNetX MNXR100783.
- 5-Amino-4-imidazolecarboxyamide + 5-Phospho-alpha-D-ribose 1-diphosphate -> 5-Amino-1-(5-Phospho-D-ribosyl)imidazole-4-carboxamide + H+ + Diphosphate in the cytosol. 1-(5-Phosphoribosyl)-5-amino-4-imidazolecarboxamide:pyrophosphate phosphoribosyltransferase, encoded by uncultured_Blautia_sp_ERR1022314.RAST.CDS.6952 or uncultured_Blautia_sp_ERR1022314.RAST.CDS.6391.
- 5-amino-1-(5-phospho-D-ribosyl)imidazole-4-carboxylate <-> 5-phosphoribosyl-5-carboxyaminoimidazole in the cytosol. phosphoribosylaminoimidazole carboxylase (mutase rxn) (EC 5.4.99.18), encoded by uncultured_Blautia_sp_ERR1022314.RAST.CDS.5704 or uncultured_Blautia_sp_ERR1022314.RAST.CDS.3470.
- L-glutamine + H2O + 5-Phospho-alpha-D-ribose 1-diphosphate -> L-glutamate + Diphosphate + 5-Phospho-beta-D-ribosylamine in the cytosol. Glutamine Phosphoribosyldiphosphate Amidotransferase (EC 2.4.2.14), encoded by uncultured_Blautia_sp_ERR1022314.RAST.CDS.3846 or uncultured_Blautia_sp_ERR1022314.RAST.CDS.3468 or uncultured_Blautia_sp_ERR1022314.RAST.CDS.4819. Rhea 14908; KEGG R01072; MetaNetX MNXR100287.
- ATP + Glycine + 5-Phospho-beta-D-ribosylamine -> ADP + N1-(5-Phospho-D-ribosyl)glycinamide + H+ + phosphate in the cytosol. phosphoribosylglycinamide synthetase (EC 6.3.4.13), encoded by uncultured_Blautia_sp_ERR1022314.RAST.CDS.5701 or uncultured_Blautia_sp_ERR1022314.RAST.CDS.3463. MetaNetX MNXR69784.
- 10-Formyltetrahydrofolate + N1-(5-Phospho-D-ribosyl)glycinamide -> N2-Formyl-N1-(5-phospho-D-ribosyl)glycinamide + H+ + 5,6,7,8-Tetrahydrofolate in the cytosol. phosphoribosylglycinamide formyltransferase, irreversible (EC 2.1.2.2), encoded by uncultured_Blautia_sp_ERR1022314.RAST.CDS.3466 or uncultured_Blautia_sp_ERR1022314.RAST.CDS.5702. MetaNetX MNXR2551.
- ATP + N2-Formyl-N1-(5-phospho-D-ribosyl)glycinamide + L-glutamine + H2O -> ADP + 2-(Formamido)-N1-(5-phospho-D-ribosyl)acetamidine + L-glutamate + H+ + phosphate in the cytosol. Phosphoribosylformylglycinamidine Synthase (EC 6.3.5.3), encoded by (uncultured_Blautia_sp_ERR1022314.RAST.CDS.3462 or uncultured_Blautia_sp_ERR1022314.RAST.CDS.5742) and (uncultured_Blautia_sp_ERR1022314.RAST.CDS.5742 or uncultured_Blautia_sp_ERR1022314.RAST.CDS.3462). MetaNetX MNXR103165.
- ATP + 2-(Formamido)-N1-(5-phospho-D-ribosyl)acetamidine -> ADP + 5-amino-1-(5-phospho-D-ribosyl)imidazole + 2 H+ + phosphate in the cytosol. phosphoribosylaminoimidazole synthase (EC 6.3.3.1), encoded by uncultured_Blautia_sp_ERR1022314.RAST.CDS.5703 or uncultured_Blautia_sp_ERR1022314.RAST.CDS.3467. MetaNetX MNXR103157.
- 5-amino-1-(5-phospho-D-ribosyl)imidazole-4-carboxylate + L-aspartate + ATP -> (S)-2-[5-Amino-1-(5-phospho-D-ribosyl)imidazole-4-carboxamido]succinate + ADP + H+ + phosphate in the cytosol. phosphoribosylaminoimidazolesuccinocarboxamide synthase (EC 6.3.2.6), encoded by uncultured_Blautia_sp_ERR1022314.RAST.CDS.3836 or uncultured_Blautia_sp_ERR1022314.RAST.CDS.3469. MetaNetX MNXR103158.

Genes: uncultured_Blautia_sp_ERR1022314.RAST.CDS.3835, uncultured_Blautia_sp_ERR1022314.RAST.CDS.887, uncultured_Blautia_sp_ERR1022314.RAST.CDS.6952, uncultured_Blautia_sp_ERR1022314.RAST.CDS.6391, uncultured_Blautia_sp_ERR1022314.RAST.CDS.3912, uncultured_Blautia_sp_ERR1022314.RAST.CDS.3464, uncultured_Blautia_sp_ERR1022314.RAST.CDS.5704, uncultured_Blautia_sp_ERR1022314.RAST.CDS.3470, uncultured_Blautia_sp_ERR1022314.RAST.CDS.3466, uncultured_Blautia_sp_ERR1022314.RAST.CDS.5702, uncultured_Blautia_sp_ERR1022314.RAST.CDS.3846, uncultured_Blautia_sp_ERR1022314.RAST.CDS.3468, uncultured_Blautia_sp_ERR1022314.RAST.CDS.4819, uncultured_Blautia_sp_ERR1022314.RAST.CDS.3465, uncultured_Blautia_sp_ERR1022314.RAST.CDS.3913, uncultured_Blautia_sp_ERR1022314.RAST.CDS.5701, uncultured_Blautia_sp_ERR1022314.RAST.CDS.3463, uncultured_Blautia_sp_ERR1022314.RAST.CDS.5703, uncultured_Blautia_sp_ERR1022314.RAST.CDS.3467, uncultured_Blautia_sp_ERR1022314.RAST.CDS.3836, uncultured_Blautia_sp_ERR1022314.RAST.CDS.3469, uncultured_Blautia_sp_ERR1022314.RAST.CDS.3462, uncultured_Blautia_sp_ERR1022314.RAST.CDS.5742